Salicylic acid signaling

Organism: Asparagus officinalis
Source: Plant Reactome R-AOF-6788019

Inferred computationally, by protein orthology, from the curated rice pathway; names of forms and residue numbers follow that pathway's proteins.

Part of: Hormone signaling, transport, and metabolism

Steps (the source gives no order; links and order are inferred where one step's product is used by another):

1. NPR1/NH1 activated by SA and Cu2+
Reaction: Cu2+ + ST + A4U43_C01F23750 -> activated NPR1/NH1
Takes place in: cytosol
Where:
  ST = salicylate
  activated NPR1/NH1 = complex of Cu2+, ST, A4U43_C01F23750
Leads to: step 2

2. Nuclear uptake of activated NPR1/NH1
Reaction: activated NPR1/NH1 [cytosol] -> activated NPR1/NH1 [nucleoplasm]
Leads to: step 3

3. TGA2/4 like binds activated NPR1/NH1
Reaction: activated NPR1/NH1 + TGA2/4 like -> TGA/activated NPR1
Takes place in: nucleoplasm
Where:
  TGA2/4 like = any of LOC109831732, Homologues of OS01G0859500
  Homologues of OS01G0859500 = any of LOC109824362, LOC109830404
  TGA/activated NPR1 = complex of activated NPR1/NH1, TGA2/4 like

4. Cu2+ Salicylic acid activate NPR3/NPR4
Reaction: A4U43_C07F31590 + Cu2+ + ST -> activated NPR3/NPR4
Takes place in: cytosol
Where:
  activated NPR3/NPR4 = complex of Cu2+, ST, A4U43_C07F31590
Leads to: step 5

5. Proteasomal degradation of OsNH1/NPR1 like
Inputs: A4U43_C01F23750
Takes place in: cytosol
Positive regulators: activated NPR3/NPR4

6. Homologous recombiantion DNA repair (RAD51)
Reaction: LOC109848628 + DNA breakage -> Homologous recombination/ DNA repair
Takes place in: nucleoplasm
Positive regulators: salicylate

Participating genes (6): A4U43_C01F23750, A4U43_C07F31590, LOC109824362, LOC109830404, LOC109831732, LOC109848628